Solute transport > primary active transport > V-type ATPase complex > assembly factor (VMA21)
Carica papaya, MapMan bin assignment (PLAZA 5.0)

Identifier: 24.1.1.3
Parent bin: Solute transport > primary active transport > V-type ATPase complex

Genes assigned to this bin (1):
- Cpa.g.sc51.137
